Nitrate reduction (assimilation) in Novosphingobium umbonatum

Class: Nitrogen metabolism. Proteins placed by automatic annotation (unreviewed entries).

Other members. Genes: EOE18_16280 (A0A3S2V4Q4)
